L-serine biosynthesis in Artemisia annua

Class: Amino-acid biosynthesis. Proteins placed by automatic annotation (unreviewed entries).

Sub-pathway: L-serine from 3-phospho-D-glycerate
Step 1 of 3: phosphoglycerate dehydrogenase (EC 1.1.1.95). Genes: CTI12_AA490420 (A0A2U1LHP7), CTI12_AA460610 (A0A2U1LS56), CTI12_AA346580 (A0A2U1MSV1), CTI12_AA296530 (A0A2U1N7B8), CTI12_AA066000 (A0A2U1Q7H6)
  (2R)-3-phosphoglycerate + NAD(+) = 3-phosphooxypyruvate + NADH + H(+) [RHEA:12641]
Step 2 of 3: phosphoserine transaminase (EC 2.6.1.52). Genes: CTI12_AA283350 (A0A2U1NCD5)
  O-phospho-L-serine + 2-oxoglutarate = 3-phosphooxypyruvate + L-glutamate [RHEA:14329]
  4-(phosphooxy)-L-threonine + 2-oxoglutarate = (R)-3-hydroxy-2-oxo-4-phosphooxybutanoate + L-glutamate [RHEA:16573]
Step 3 of 3: phosphoserine phosphatase (EC 3.1.3.3). Genes: CTI12_AA002520 (A0A2U1QPA3)
  O-phospho-L-serine + H2O = L-serine + phosphate [RHEA:21208]
